Phospholipid metabolism in Allobosea lathyri

Class: Lipid metabolism. Proteins placed by automatic annotation (unreviewed entries).

Member: acyl phosphate:glycerol-3-phosphate acyltransferase (EC 2.3.1.275). Genes: plsY (SAMN04488115_11367, A0A1H6CXW5)
  an acyl phosphate + sn-glycerol 3-phosphate = a 1-acyl-sn-glycero-3-phosphate + phosphate [RHEA:34075]
Member: phosphate acyltransferase (EC 2.3.1.274). Genes: plsX (SAMN04488115_11085, A0A1H6CGV9)
  a fatty acyl-[ACP] + phosphate = an acyl phosphate + holo-[ACP] [RHEA:42292]
